# Glyoxylate and dicarboxylate metabolism - Agrobacterium tumefaciens H13-3
KEGG pathway agr00630
Organism: Agrobacterium tumefaciens H13-3 (Prokaryotes > Bacteria > Alphaproteobacteria > Agrobacterium)
The steps and any description are KEGG's general ones. This genome's genes are matched to them by orthology.
Class: Metabolism > Carbohydrate metabolism

Glyoxylate cycle (module M00012, complete in this genome)
1. Acetyl-CoA + Oxaloacetate <=> Citrate. Citrate + CoA <=> Acetyl-CoA + H2O + Oxaloacetate (R00351, EC 2.3.3.1). Catalysed by citrate synthase: gltA (AGROH133_05897).
2. Citrate <=> cis-Aconitate. Citrate <=> cis-Aconitate + H2O (R01325, EC 4.2.1.3). Catalysed by aconitate hydratase 2 / 2-methylisocitrate dehydratase: AGROH133_13318; aconitate hydratase A / 2-methylisocitrate dehydratase: acnA (AGROH133_08975).
3. cis-Aconitate <=> Isocitrate. Isocitrate <=> cis-Aconitate + H2O (R01900, EC 4.2.1.3). Catalysed by aconitate hydratase 2 / 2-methylisocitrate dehydratase: AGROH133_13318; aconitate hydratase A / 2-methylisocitrate dehydratase: acnA.
4. Isocitrate => Glyoxylate. Isocitrate <=> Succinate + Glyoxylate (R00479, EC 4.1.3.1). Catalysed by isocitrate/methylisocitrate lyase: aceA (AGROH133_04052).
5. Acetyl-CoA + Glyoxylate <=> (S)-Malate. (S)-Malate + CoA <=> Acetyl-CoA + H2O + Glyoxylate (R00472, EC 2.3.3.9). Catalysed by malate synthase: glcB (AGROH133_02861).
6. (S)-Malate <=> Oxaloacetate. (S)-Malate + NAD+ <=> Oxaloacetate + NADH + H+ (R00342, EC 1.1.1.37). Catalysed by malate dehydrogenase: mdh (AGROH133_08855).

Propanoyl-CoA metabolism, propanoyl-CoA => succinyl-CoA (module M00741, complete in this genome)
1. Propanoyl-CoA => (S)-Methylmalonyl-CoA. ATP + Propanoyl-CoA + HCO3- <=> ADP + Orthophosphate + (S)-Methylmalonyl-CoA (R01859, EC 6.4.1.3). Catalysed by propionyl-CoA carboxylase alpha subunit: AGROH133_11875; propionyl-CoA carboxylase beta subunit: AGROH133_11878; acetyl-CoA/propionyl-CoA/long-chain acyl-CoA carboxylase, biotin carboxylase, biotin carboxyl carrier protein: AGROH133_12460.
2. (S)-Methylmalonyl-CoA => (R)-Methylmalonyl-CoA. (R)-Methylmalonyl-CoA <=> (S)-Methylmalonyl-CoA (R02765, EC 5.1.99.1). Catalysed by methylmalonyl-CoA/ethylmalonyl-CoA epimerase: AGROH133_11873.
3. (R)-Methylmalonyl-CoA <=> Succinyl-CoA (R00833, EC 5.4.99.2). Catalysed by methylmalonyl-CoA mutase: AGROH133_11874.

Further reactions
  Acetyl-CoA => Acetoacetyl-CoA. 2 Acetyl-CoA <=> CoA + Acetoacetyl-CoA (R00238, EC 2.3.1.9). Catalysed by acetyl-CoA C-acetyltransferase: fadA (AGROH133_03803), phbA (AGROH133_09211), AGROH133_10065, AGROH133_11611.
  Acetoacetyl-CoA => (R)-3-Hydroxybutanoyl-CoA. (R)-3-Hydroxybutanoyl-CoA + NADP+ <=> Acetoacetyl-CoA + NADPH + H+ (R01977, EC 1.1.1.36). Catalysed by acetoacetyl-CoA reductase: phbB (AGROH133_09212).
  (2S)-Ethylmalonyl-CoA <=> (2R)-Ethylmalonyl-CoA (R09979, EC 5.1.99.1). Catalysed by methylmalonyl-CoA/ethylmalonyl-CoA epimerase: AGROH133_11873.
  2-Phosphoglycolate => Glycolate. 2-Phosphoglycolate + H2O <=> Glycolate + Orthophosphate (R01334, EC 3.1.3.18). Catalysed by phosphoglycolate phosphatase: AGROH133_04256, AGROH133_06003, gph (AGROH133_06434).
  Glycolate + Oxygen <=> Glyoxylate + Hydrogen peroxide (R00475, EC 1.1.3.15). Catalysed by glycolate dehydrogenase FAD-linked subunit: glcD (AGROH133_04190); glycolate dehydrogenase FAD-binding subunit: glcE (AGROH133_04191); glycolate dehydrogenase iron-sulfur subunit: glcF (AGROH133_04192).
  Hydrogen peroxide => Oxygen. 2 Hydrogen peroxide <=> Oxygen + 2 H2O (R00009, EC 1.11.1.6). Catalysed by catalase: AGROH133_09495, AGROH133_14051, AGROH133_14471.
  Glycine => L-Serine. 5,10-Methylenetetrahydrofolate + Glycine + H2O <=> Tetrahydrofolate + L-Serine (R00945, EC 2.1.2.1). Catalysed by glycine hydroxymethyltransferase: glyA (AGROH133_05366), AGROH133_13488.
  Hydroxypyruvate => D-Glycerate. D-Glycerate + NAD+ <=> Hydroxypyruvate + NADH + H+ (R01388, EC 1.1.1.26, 1.1.1.81). Catalysed by glyoxylate reductase: AGROH133_02907; glyoxylate/hydroxypyruvate reductase: AGROH133_11455, AGROH133_12808.
  Hydroxypyruvate => D-Glycerate. D-Glycerate + NADP+ <=> Hydroxypyruvate + NADPH + H+ (R01392, EC 1.1.1.79, 1.1.1.81). Catalysed by glyoxylate/hydroxypyruvate reductase: AGROH133_11455, AGROH133_12808.
  Glycine => Ammonia. Glycine + Tetrahydrofolate + NAD+ <=> 5,10-Methylenetetrahydrofolate + Ammonia + CO2 + NADH + H+ (R01221, EC 1.4.1.27). Catalysed by glycine cleavage system P protein (glycine dehydrogenase): gcvP (AGROH133_05985); dihydrolipoyl dehydrogenase: lpdA (AGROH133_05924), lpdA (AGROH133_08839); glycine cleavage system T protein (aminomethyltransferase): gcvT (AGROH133_05987); glycine cleavage system H protein: gcvH (AGROH133_05986).
  Oxalate => Formate. Oxalate <=> Formate + CO2 (R00522, EC 4.1.1.2). Catalysed by oxalate decarboxylase: AGROH133_13126.
  Formate <=> CO2. Formate + NAD+ <=> H+ + CO2 + NADH (R00519, EC 1.17.1.9). Catalysed by formate dehydrogenase major subunit: AGROH133_09539; formate dehydrogenase iron-sulfur subunit: AGROH133_09540; formate dehydrogenase subunit delta: AGROH133_09538; formate dehydrogenase subunit gamma: AGROH133_09541.
  Glycolate <=> Glyoxylate. Glycolate + NADP+ <=> Glyoxylate + NADPH + H+ (R00465, EC 1.1.1.79). Catalysed by glyoxylate/hydroxypyruvate reductase: AGROH133_11455, AGROH133_12808.
  Glycolate => Glyoxylate. Glycolate + Acceptor <=> Glyoxylate + Reduced acceptor (R00476, EC 1.1.99.14). Catalysed by glycolate dehydrogenase FAD-linked subunit: glcD; glycolate dehydrogenase FAD-binding subunit: glcE; glycolate dehydrogenase iron-sulfur subunit: glcF.
  Glycolate <=> Glyoxylate. Glycolate + NAD+ <=> Glyoxylate + NADH + H+ (R00717, EC 1.1.1.26). Catalysed by glyoxylate reductase: AGROH133_02907.
  L-Glutamate => L-Glutamine. ATP + L-Glutamate + Ammonia <=> ADP + Orthophosphate + L-Glutamine (R00253, EC 6.3.1.2). Catalysed by glutamine synthetase: glnA (AGROH133_03186), glnA (AGROH133_04046), glnA (AGROH133_06747), glnA4 (AGROH133_07519), glnA (AGROH133_08236), AGROH133_12302.
  D-Glycerate <=> 2-Hydroxy-3-oxopropanoate. D-Glycerate + NAD+ <=> 2-Hydroxy-3-oxopropanoate + NADH + H+ (R01745, EC 1.1.1.60). Catalysed by 2-hydroxy-3-oxopropionate reductase: AGROH133_09127, AGROH133_10695.
  D-Glycerate <=> 2-Hydroxy-3-oxopropanoate. D-Glycerate + NADP+ <=> 2-Hydroxy-3-oxopropanoate + NADPH + H+ (R01747, EC 1.1.1.60). Catalysed by 2-hydroxy-3-oxopropionate reductase: AGROH133_09127, AGROH133_10695.
  D-Glycerate => 2-Phospho-D-glycerate. D-Glycerate + ATP <=> 2-Phospho-D-glycerate + ADP (R08572, EC 2.7.1.165). Catalysed by glycerate 2-kinase: AGROH133_10936.
  Acetate => Acetyl-CoA. ATP + Acetate + CoA <=> AMP + Diphosphate + Acetyl-CoA (R00235, EC 6.2.1.1). Catalysed by acetyl-CoA synthetase: acs (AGROH133_09154).
  4-Hydroxy-2-oxoglutarate <=> Pyruvate + Glyoxylate (R00470, EC 4.1.3.42). Catalysed by 2-dehydro-3-deoxyphosphogluconate aldolase / (4S)-4-hydroxy-2-oxoglutarate aldolase: AGROH133_13789.
  N-Formylderivatives => Formate. N-Formyl-L-glutamate + H2O <=> Formate + L-Glutamate (R00525, EC 3.5.1.68). Catalysed by N-formylglutamate deformylase: AGROH133_12494.
  N-Formylderivatives => Formate. 10-Formyltetrahydrofolate + H2O <=> Formate + Tetrahydrofolate (R00944, EC 3.5.1.10). Catalysed by formyltetrahydrofolate deformylase: purU (AGROH133_08360), AGROH133_12301, AGROH133_13489.
  meso-Tartaric acid <=> 2-Hydroxy-3-oxosuccinate. meso-Tartaric acid + NAD+ <=> 2-Hydroxy-3-oxosuccinate + NADH + H+ (R02545, EC 1.1.1.93). Catalysed by tartrate dehydrogenase/decarboxylase / D-malate dehydrogenase: AGROH133_11458.
  (R,R)-Tartaric acid <=> 2-Hydroxy-3-oxosuccinate. (R,R)-Tartaric acid + NAD+ <=> 2-Hydroxy-3-oxosuccinate + NADH + H+ (R06180, EC 1.1.1.93). Catalysed by tartrate dehydrogenase/decarboxylase / D-malate dehydrogenase: AGROH133_11458.

Other genes on the map
  AGROH133_12876: 2-hydroxy-3-oxopropionate reductase

Modules complete in this genome
  Glyoxylate cycle (M00012)
  Propanoyl-CoA metabolism, propanoyl-CoA => succinyl-CoA (M00741)
  Glycine cleavage system (M00621)
